L-homocysteine biosynthesis in Myxacorys almedinensis A

Class: Amino-acid biosynthesis. Proteins placed by automatic annotation (unreviewed entries).

Sub-pathway: L-homocysteine from S-adenosyl-L-homocysteine
Step 1 of 1: adenosylhomocysteinase (EC 3.13.2.1). Genes: ahcY (GS601_11315, A0A8J7Z254)
  S-adenosyl-L-homocysteine + H2O = L-homocysteine + adenosine [RHEA:21708]
